Organism: Zoysia japonica ssp. nagirizaki
Source: MapMan bin assignment (PLAZA 5.0)

Peptidase (2):
Zjn_sc00008.1.g10540.1.sm.mkhc, Zjn_sc00009.1.g10050.1.sm.mkhc

MapMan bin: Protein homeostasis > proteolysis > metallopeptidase activities > M16 families
Identifier: 19.4.5.4
Parent bin: Protein homeostasis > proteolysis > metallopeptidase activities
Child terms with annotated genes: Protein homeostasis > proteolysis > metallopeptidase activities > M16 families > peptidase (Nardilysin-like) (2)
